EMBL GEMs Clostridium cavendishii DSM 21758: Central Metabolism
Organism: Clostridium cavendishii DSM 21758
3 reactions and 3 genes.
The model file names no subsystems; reactions are grouped by the subsystem or pathway that their identifiers have in BiGG, VMH, KEGG or MetaCyc, so a group may be only a fragment of its pathway.

1. Inositol 2-dehydrogenase, EC 1.1.1.18
   Myo-Inositol + NAD+ → H+ + NADH + 2-Inosose  (cytosol)
   Genes: WP_072990332.1

2. 3-oxoacid CoA-transferase (Succinyl-CoA: acetoacetate), EC 2.8.3.5
   Acetoacetate + Succinyl-CoA → Acetoacetyl-CoA + Succinate  (cytosol)
   Genes: WP_072986343.1

3. Pyruvate,phosphate dikinase., EC 2.7.9.1
   ATP + Phosphate + Pyruvate → AMP + H+ + Phosphoenolpyruvate + Diphosphate  (cytosol)
   Genes: WP_072984222.1